Organism: Musa acuminata
Source: MapMan bin assignment (PLAZA 5.0)

Genes assigned to this bin (1):
- Ma03_g01090

MapMan bin: Enzyme classification > EC_1 oxidoreductases > EC_1.17 oxidoreductase acting on CH or CH2 group
Identifier: 50.1.16
Parent bin: Enzyme classification > EC_1 oxidoreductases
